Pathway: Aminobenzoate degradation - Aliivibrio wodanis
KEGG pathway awd00627
Organism: Aliivibrio wodanis (Prokaryotes > Bacteria > other Gammaproteobacteria > Aliivibrio)
Genes are placed on KEGG's reference pathway by orthology. The organism may not use every step.
Class: Metabolism > Xenobiotics biodegradation and metabolism

## Reactions
  Benzoyl phosphate => Benzoate. Benzoyl phosphate + H2O <=> Benzoate + Orthophosphate (R01421, EC 3.6.1.7). Catalysed by acylphosphatase: yccX (AWOD_I_1591).
  Phenol => 4-Hydroxybenzoate. 4-Hydroxybenzoate <=> Phenol + CO2 (R01238, EC 4.1.1.61). Catalysed by flavin prenyltransferase: AWOD_I_2412.
  Benzamide => Benzoate. Benzamide + H2O <=> Benzoate + Ammonia (R05590, EC 3.5.1.4). Catalysed by amidase: AWOD_I_1575.
